FMN biosynthesis in Vagococcus fluvialis bH819

Class: Cofactor biosynthesis. Proteins placed by automatic annotation (unreviewed entries).

Sub-pathway: FMN from riboflavin (ATP route)
Step 1 of 1: riboflavin kinase (EC 2.7.1.26); FAD synthase (EC 2.7.7.2). Genes: FM121_11580 (A0A1X6WR46)
  riboflavin + ATP = FMN + ADP + H(+) [RHEA:14357]
  FMN + ATP + H(+) = FAD + diphosphate [RHEA:17237]
